IMP biosynthesis via salvage pathway in Hyphomicrobium sulfonivorans

Class: Purine metabolism. Proteins placed by automatic annotation (unreviewed entries).

Sub-pathway: IMP from hypoxanthine
Step 1 of 1: hypoxanthine phosphoribosyltransferase (EC 2.4.2.8). Genes: APY04_3352 (A0A109B926)
  IMP + diphosphate = hypoxanthine + 5-phospho-alpha-D-ribose 1-diphosphate [RHEA:17973]
  GMP + diphosphate = guanine + 5-phospho-alpha-D-ribose 1-diphosphate [RHEA:25424]
